Organism: Scleroderma citrinum Foug A. Proteins placed by automatic annotation (unreviewed entries).

Sub-pathway: D-glucuronate from myo-inositol
Step 1 of 1: inositol oxygenase (EC 1.13.99.1). Genes: SCLCIDRAFT_1217394 (A0A0C3A501)
  myo-inositol + O2 = D-glucuronate + H2O + H(+) [RHEA:23696]

Pathway: myo-inositol degradation into D-glucuronate (polyol metabolism) in Scleroderma citrinum Foug A.
